Lipopolysaccharide biosynthesis - Limnobaculum parvum
KEGG pathway lpv00540
Organism: Limnobaculum parvum (Prokaryotes > Bacteria > Enterobacteria > Limnobaculum)
Derived from the reference map by orthology, which does not show that the pathway is active here.
Class: Metabolism > Glycan biosynthesis and metabolism

Lipopolysaccharide (LPS) is the major component of the outer membrane of Gram-negative bacteria consisting of three domains: a hydrophobic anchor called lipid A, a non-repeating core oligosaccharide (OS) and a repetitive glycan polymer called O-antigen or O-polysaccharide (O-PS). The enzymes for the biosynthesis of lipid A are well conserved among Gram-negative bacterial species. The core OS connecting lipid A with O-antigen is divided into inner and outer parts. Five core types, K-12 and R1-R4, are identified in Escherichia coli, with the common inner part composed of Kdo (ketodeoxyoctulosonic acid) and Hep (heptose) residues and the outer part made of various sugar residues. O-antigen is the most variable part used for serotyping of pathogenic Escherichia coli, where about 170 types are known. All three domains are involved in toxicity, pathogenicity, antimicrobial resistance and other activities.

KDO2-lipid A biosynthesis, Raetz pathway, LpxL-LpxM type (module M00060, complete in this genome):
Step 1: UDP-N-acetyl-alpha-D-glucosamine => UDP-3-O-(3-hydroxytetradecanoyl)-N-acetylglucosamine. (3R)-3-Hydroxytetradecanoyl-[acyl-carrier protein] + UDP-N-acetyl-alpha-D-glucosamine <=> Acyl-carrier protein + UDP-3-O-(3-hydroxytetradecanoyl)-N-acetylglucosamine (R04567, EC 2.3.1.129). Catalysed by UDP-N-acetylglucosamine acyltransferase: HYN51_13645.
Step 2: UDP-3-O-(3-hydroxytetradecanoyl)-N-acetylglucosamine => UDP-3-O-(3-hydroxytetradecanoyl)-D-glucosamine. UDP-3-O-(3-hydroxytetradecanoyl)-N-acetylglucosamine + H2O <=> UDP-3-O-(3-hydroxytetradecanoyl)-D-glucosamine + Acetate (R04587, EC 3.5.1.108). Catalysed by UDP-3-O-[3-hydroxymyristoyl] N-acetylglucosamine deacetylase: lpxC (HYN51_05610).
Step 3: UDP-3-O-(3-hydroxytetradecanoyl)-D-glucosamine => UDP-2,3-bis(3-hydroxytetradecanoyl)glucosamine. UDP-3-O-(3-hydroxytetradecanoyl)-D-glucosamine + (3R)-3-Hydroxytetradecanoyl-[acyl-carrier protein] <=> UDP-2,3-bis(3-hydroxytetradecanoyl)glucosamine + Acyl-carrier protein (R04550, EC 2.3.1.191). Catalysed by UDP-3-O-[3-hydroxymyristoyl] glucosamine N-acyltransferase: lpxD (HYN51_13635).
Step 4: UDP-2,3-bis(3-hydroxytetradecanoyl)glucosamine => Lipid X. UDP-2,3-bis(3-hydroxytetradecanoyl)glucosamine + H2O <=> UMP + Lipid X (R04549, EC 3.6.1.54). Catalysed by UDP-2,3-diacylglucosamine hydrolase: lpxH (HYN51_03725).
Step 5: UDP-2,3-bis(3-hydroxytetradecanoyl)glucosamine + Lipid X => Lipid A disaccharide. UDP-2,3-bis(3-hydroxytetradecanoyl)glucosamine + Lipid X <=> UDP + Lipid A disaccharide (R04606, EC 2.4.1.182). Catalysed by lipid-A-disaccharide synthase: HYN51_13650.
Step 6: Lipid A disaccharide => 2,3,2'3'-Tetrakis(3-hydroxytetradecanoyl)-D-glucosaminyl-1,6-beta-D-glucosamine 1,4'-bisphosphate. ATP + Lipid A disaccharide <=> ADP + 2,3,2'3'-Tetrakis(3-hydroxytetradecanoyl)-D-glucosaminyl-1,6-beta-D-glucosamine 1,4'-bisphosphate (R04657, EC 2.7.1.130). Catalysed by tetraacyldisaccharide 4'-kinase: HYN51_16085.
Step 7: 2,3,2'3'-Tetrakis(3-hydroxytetradecanoyl)-D-glucosaminyl-1,6-beta-D-glucosamine 1,4'-bisphosphate => 3-Deoxy-D-manno-octulosonyl-lipid IV(A). 2,3,2'3'-Tetrakis(3-hydroxytetradecanoyl)-D-glucosaminyl-1,6-beta-D-glucosamine 1,4'-bisphosphate + CMP-3-deoxy-D-manno-octulosonate <=> 3-Deoxy-D-manno-octulosonyl-lipid IV(A) + CMP (R04658, EC 2.4.99.12). Catalysed by 3-deoxy-D-manno-octulosonic-acid transferase: HYN51_09035.
Step 8: 3-Deoxy-D-manno-octulosonyl-lipid IV(A) => KDO2-lipid IVA. 3-Deoxy-D-manno-octulosonyl-lipid IV(A) + CMP-3-deoxy-D-manno-octulosonate <=> KDO2-lipid IVA + CMP (R05074, EC 2.4.99.13). Catalysed by 3-deoxy-D-manno-octulosonic-acid transferase: HYN51_09035.
Step 9: KDO2-lipid IVA => Lauroyl-KDO2-lipid IV(A). Dodecanoyl-[acyl-carrier protein] + KDO2-lipid IVA <=> Lauroyl-KDO2-lipid IV(A) + Acyl-carrier protein (R05146, EC 2.3.1.241). Catalysed by Kdo2-lipid IVA lauroyltransferase/acyltransferase: HYN51_06875, HYN51_01715.
Step 10: Lauroyl-KDO2-lipid IV(A) => KDO2-lipid A. Tetradecanoyl-[acp] + Lauroyl-KDO2-lipid IV(A) <=> KDO2-lipid A + Acyl-carrier protein (R05075, EC 2.3.1.243). Catalysed by lauroyl-Kdo2-lipid IVA myristoyltransferase: msbB (HYN51_02130).

Further reactions:
* 1-Dephospho-KDO2-lipid A => 1-PEtN-KDO2-lipid A. Phosphatidylethanolamine + 1-Dephospho-KDO2-lipid A <=> Diacylglycerol + 1-PEtN-KDO2-lipid A (R12202, EC 2.7.8.43). Catalysed by lipid A ethanolaminephosphotransferase: HYN51_01275, HYN51_04835.
* Undecaprenyl phosphate alpha-L-Ara4N + 2,3,2'3'-Tetrakis(3-hydroxytetradecanoyl)-D-glucosaminyl-1,6-beta-D-glucosamine 1,4'-bisphosphate => Lipid IIA. Undecaprenyl phosphate alpha-L-Ara4N + 2,3,2'3'-Tetrakis(3-hydroxytetradecanoyl)-D-glucosaminyl-1,6-beta-D-glucosamine 1,4'-bisphosphate <=> Lipid IIA + di-trans,poly-cis-Undecaprenyl phosphate (R09773, EC 2.4.2.43). Catalysed by 4-amino-4-deoxy-L-arabinose transferase: HYN51_11430.
* Lipid IIA => Lipid IIB. Palmitoylphosphatidylcholine + Lipid IIA <=> 2-Acyl-sn-glycero-3-phosphocholine + Lipid IIB (R12206, EC 2.3.1.251). Catalysed by lipid IVA palmitoyltransferase: HYN51_14690.
* 2,3,2'3'-Tetrakis(3-hydroxytetradecanoyl)-D-glucosaminyl-1,6-beta-D-glucosamine 1,4'-bisphosphate => Lipid IVB. Palmitoylphosphatidylcholine + 2,3,2'3'-Tetrakis(3-hydroxytetradecanoyl)-D-glucosaminyl-1,6-beta-D-glucosamine 1,4'-bisphosphate <=> 2-Acyl-sn-glycero-3-phosphocholine + Lipid IVB (R12187, EC 2.3.1.251). Catalysed by lipid IVA palmitoyltransferase: HYN51_14690.
* Undecaprenyl phosphate alpha-L-Ara4N + Lipid IVB => Lipid IIB. Undecaprenyl phosphate alpha-L-Ara4N + Lipid IVB <=> Lipid IIB + di-trans,poly-cis-Undecaprenyl phosphate (R12207, EC 2.4.2.43). Catalysed by 4-amino-4-deoxy-L-arabinose transferase: HYN51_11430.
* Deacyl-lipid IVA => Deacyl-lipid IVB. Palmitoylphosphatidylcholine + Deacyl-lipid IVA <=> 2-Acyl-sn-glycero-3-phosphocholine + Deacyl-lipid IVB (R12200, EC 2.3.1.251). Catalysed by lipid IVA palmitoyltransferase: HYN51_14690.
* (9Z)-Hexadec-9-enoyl-KDO2-lipid IV(A) => Palmitoleoyl-myristoyl-KDO2-lipid A. Tetradecanoyl-[acp] + (9Z)-Hexadec-9-enoyl-KDO2-lipid IV(A) <=> Palmitoleoyl-myristoyl-KDO2-lipid A + Acyl-carrier protein (R12197, EC 2.3.1.243). Catalysed by lauroyl-Kdo2-lipid IVA myristoyltransferase: msbB.
* Undecaprenyl phosphate alpha-L-Ara4N + KDO2-lipid A => alpha-Kdo-(2->4)-alpha-Kdo-(2->6)-[4-P-L-Ara4N]-lipid A. KDO2-lipid A + Undecaprenyl phosphate alpha-L-Ara4N <=> alpha-Kdo-(2->4)-alpha-Kdo-(2->6)-[4-P-L-Ara4N]-lipid A + di-trans,poly-cis-Undecaprenyl phosphate (R09781, EC 2.4.2.43). Catalysed by 4-amino-4-deoxy-L-arabinose transferase: HYN51_11430.
* KDO2-lipid A => KDO2-lipid A 1-diphosphate. di-trans,poly-cis-Undecaprenyl diphosphate + KDO2-lipid A <=> di-trans,poly-cis-Undecaprenyl phosphate + KDO2-lipid A 1-diphosphate (R11186, EC 2.7.4.29). Catalysed by Kdo2-lipid A phosphotransferase: HYN51_15690.
* KDO2-lipid A => PEtN-KDO2-lipid A. Phosphatidylethanolamine + KDO2-lipid A <=> 1,2-Diacyl-sn-glycerol + PEtN-KDO2-lipid A (R11204, EC 2.7.8.42). Catalysed by KDO II ethanolaminephosphotransferase: HYN51_06725.
* KDO2-lipid A => KDO2-lipid A 1-(2-aminoethyl diphosphate). Phosphatidylethanolamine + KDO2-lipid A <=> Diacylglycerol + KDO2-lipid A 1-(2-aminoethyl diphosphate) (R11555, EC 2.7.8.43). Catalysed by lipid A ethanolaminephosphotransferase: HYN51_01275, HYN51_04835.
* KDO2-lipid A 1-(2-aminoethyl diphosphate) => KDO2-lipid A 1,4'-bis(2-aminoethyl diphosphate). Phosphatidylethanolamine + KDO2-lipid A 1-(2-aminoethyl diphosphate) <=> Diacylglycerol + KDO2-lipid A 1,4'-bis(2-aminoethyl diphosphate) (R11557, EC 2.7.8.43). Catalysed by lipid A ethanolaminephosphotransferase: HYN51_01275, HYN51_04835.
* KDO2-lipid A => C16-KDO2-lipid A. Palmitoylphosphatidylcholine + KDO2-lipid A <=> 2-Acyl-sn-glycero-3-phosphocholine + C16-KDO2-lipid A (R12211, EC 2.3.1.251). Catalysed by lipid IVA palmitoyltransferase: HYN51_14690.
* D-Arabinose 5-phosphate => 3-Deoxy-D-manno-octulosonate 8-phosphate. 3-Deoxy-D-manno-octulosonate 8-phosphate + Orthophosphate <=> Phosphoenolpyruvate + D-Arabinose 5-phosphate + H2O (R03254, EC 2.5.1.55). Catalysed by 2-dehydro-3-deoxyphosphooctonate aldolase (KDO 8-P synthase): HYN51_02440.
* 3-Deoxy-D-manno-octulosonate 8-phosphate => 3-Deoxy-D-manno-octulosonate. 3-Deoxy-D-manno-octulosonate 8-phosphate + H2O <=> 3-Deoxy-D-manno-octulosonate + Orthophosphate (R03350, EC 3.1.3.45). Catalysed by 3-deoxy-D-manno-octulosonate 8-phosphate phosphatase (KDO 8-P phosphatase): kdsC (HYN51_07490).
* 3-Deoxy-D-manno-octulosonate => CMP-3-deoxy-D-manno-octulosonate. CTP + 3-Deoxy-D-manno-octulosonate <=> Diphosphate + CMP-3-deoxy-D-manno-octulosonate (R03351, EC 2.7.7.38). Catalysed by 3-deoxy-manno-octulosonate cytidylyltransferase (CMP-KDO synthetase): HYN51_16095.
* Sedoheptulose 7-phosphate <=> D-glycero-beta-D-manno-Heptose 7-phosphate (R05645, EC 5.3.1.28). Catalysed by D-sedoheptulose 7-phosphate isomerase: HYN51_14875.
* D-glycero-beta-D-manno-Heptose 7-phosphate => D-glycero-beta-D-manno-Heptose 1,7-bisphosphate. ATP + D-glycero-beta-D-manno-Heptose 7-phosphate <=> ADP + D-glycero-beta-D-manno-Heptose 1,7-bisphosphate (R05646, EC 2.7.1.167). Catalysed by D-beta-D-heptose 7-phosphate kinase / D-beta-D-heptose 1-phosphate adenosyltransferase: HYN51_06870.
* D-glycero-beta-D-manno-Heptose 1,7-bisphosphate => D-glycero-beta-D-manno-Heptose 1-phosphate. D-glycero-beta-D-manno-Heptose 1,7-bisphosphate + H2O <=> D-glycero-beta-D-manno-Heptose 1-phosphate + Orthophosphate (R05647, EC 3.1.3.82). Catalysed by D-glycero-D-manno-heptose 1,7-bisphosphate phosphatase: HYN51_13755.
* D-glycero-beta-D-manno-Heptose 1-phosphate => ADP-D-glycero-beta-D-manno-heptose. ATP + D-glycero-beta-D-manno-Heptose 1-phosphate <=> Diphosphate + ADP-D-glycero-beta-D-manno-heptose (R05644, EC 2.7.7.70). Catalysed by D-beta-D-heptose 7-phosphate kinase / D-beta-D-heptose 1-phosphate adenosyltransferase: HYN51_06870.
* ADP-D-glycero-beta-D-manno-heptose <=> ADP-L-glycero-beta-D-manno-heptose (R05176, EC 5.1.3.20). Catalysed by ADP-L-glycero-D-manno-heptose 6-epimerase: HYN51_08990.
* Sedoheptulose 7-phosphate <=> D-glycero-alpha-D-manno-Heptose 7-phosphate (R09769, EC 5.3.1.28). Catalysed by D-sedoheptulose 7-phosphate isomerase: HYN51_14875.
* D-glycero-alpha-D-manno-Heptose 1,7-bisphosphate => D-glycero-alpha-D-manno-Heptose 1-phosphate. D-glycero-alpha-D-manno-Heptose 1,7-bisphosphate + H2O <=> D-glycero-alpha-D-manno-Heptose 1-phosphate + Orthophosphate (R09771, EC 3.1.3.83). Catalysed by D-glycero-D-manno-heptose 1,7-bisphosphate phosphatase: HYN51_13755.
* Octadecanoyl-[acyl-carrier protein] + H. pylori KDO2-lipid IVA <=> Stearoyl-KDO2-lipid IVA + Acyl-carrier protein (R12193, EC 2.3.1.-). Catalysed by Kdo2-lipid IVA lauroyltransferase/acyltransferase: HYN51_06875, HYN51_01715.
* D-Arabinose 5-phosphate <=> D-Ribulose 5-phosphate (R01530, EC 5.3.1.13). Catalysed by arabinose-5-phosphate isomerase: HYN51_07485.
* 3-Deoxy-D-manno-octulosonyl-lipid IV(A) + CMP-3-deoxy-D-manno-octulosonate <=> Di[3-deoxy-D-manno-octulosonyl]-lipid IV(A) + CMP (R06285, EC 2.4.99.13). Catalysed by 3-deoxy-D-manno-octulosonic-acid transferase: HYN51_09035.

Other genes on the map:
* HYN51_09000: lipopolysaccharide heptosyltransferase RfaC [K02841; EC 2.4.99.23]
* HYN51_08995: ADP-heptose--LPS heptosyltransferase RfaF [K02843; EC 2.4.99.24]
* HYN51_09025: glycosyltransferase family 1 protein [K02844; EC 2.4.1.-]
* HYN51_09010: glycosyltransferase [K02840; EC 2.4.1.-]
* HYN51_09015: O-antigen ligase family protein [K02847; EC 2.4.99.26]

Modules complete in this genome:
* KDO2-lipid A biosynthesis, Raetz pathway, LpxL-LpxM type (M00060)
